Organism: Quercus suber
Source: CorkoakCyc enzyme list, placed on PMN pathways by enzyme name (computationally predicted pathway/genome database)

Reaction steps:
1. a phosphatidylcholine + H2O => a 1-lysophosphatidylcholine + a fatty acid + H+ (EC 3.1.1.32)
   enzyme: phospholipase A1, encoded by LOC112017373, LOC112003877, LOC111990446, LOC112018476, LOC112004300, LOC112019863, LOC112006738, LOC112022173, LOC112022174, LOC112007576, LOC112008160, LOC112008161, LOC112008484, LOC111994819, LOC111995482, LOC112010107, LOC111997229, LOC112032692, LOC111984655, LOC112033223, LOC112011933, LOC112033345, LOC111984813, LOC112012518, LOC112034744, LOC112034747, LOC112034756, LOC112036217, LOC112013851, LOC112037713, LOC111987373, LOC112037959, LOC111988018, LOC112038903
2. a phosphatidylcholine + H2O => a 2-lysophosphatidylcholine + a fatty acid + H+ (EC 3.1.1.4)
   enzyme: phosphatidylcholine sn-2 acylhydrolase, encoded by LOC112016375, LOC112017373, LOC111990606, LOC112005054, LOC112019863, LOC111992015, LOC112021103, LOC112021650, LOC112006520, LOC112022173, LOC112022174, LOC111993962, LOC111993980, LOC112024536, LOC111995934, LOC112010786, LOC112032504, LOC112034778, LOC112034881, LOC112036036, LOC112036754, LOC112000032, LOC112014423, LOC111987397, LOC111987741, LOC111987749, LOC112037959, LOC112038896
3. a phosphatidylcholine + coenzyme A <=> an acyl-CoA + a 2-lysophosphatidylcholine (EC 2.3.1.23)
   enzyme: 1-acylglycerophosphocholine O-acyltransferase, encoded by LOC112003835, LOC111990784, LOC112005887, LOC112007862, LOC112026313, LOC111995172, LOC112027722, LOC112028972, LOC112033711
   follows step 1
4. a long-chain fatty acid + coenzyme A + ATP => a long-chain fatty acyl-CoA + diphosphate + AMP (EC 6.2.1.3)
   enzyme: Very long-chain acyl-CoA synthetase, encoded by LOC112002540, LOC111989747, LOC112018730, LOC112018792, LOC111991135, LOC111991271, LOC112019583, LOC112020275, LOC112020314, LOC112005807, LOC112005882, LOC112007141, LOC112023111, LOC112023881, LOC111993942, LOC111994248, LOC112026865, LOC112027718, LOC111983222, LOC112029596, LOC112029607, LOC111983445, LOC111983738, LOC111983794, LOC112031424, LOC112032661, LOC111999570, LOC112037504, LOC111987854, LOC112038127, LOC112000933, LOC112038692, LOC111988084, LOC112001623
   follows step 2, 1

Genes (100): LOC112017373, LOC112003877, LOC111990446, LOC112018476, LOC112004300, LOC112019863, LOC112006738, LOC112022173, LOC112022174, LOC112007576, LOC112008160, LOC112008161, LOC112008484, LOC111994819, LOC111995482, LOC112010107, LOC111997229, LOC112032692, LOC111984655, LOC112033223, LOC112011933, LOC112033345, LOC111984813, LOC112012518, LOC112034744, LOC112034747, LOC112034756, LOC112036217, LOC112013851, LOC112037713, LOC111987373, LOC112037959, LOC111988018, LOC112038903, LOC112016375, LOC111990606, LOC112005054, LOC111992015, LOC112021103, LOC112021650, LOC112006520, LOC111993962, LOC111993980, LOC112024536, LOC111995934, LOC112010786, LOC112032504, LOC112034778, LOC112034881, LOC112036036, LOC112036754, LOC112000032, LOC112014423, LOC111987397, LOC111987741, LOC111987749, LOC112038896, LOC112003835, LOC111990784, LOC112005887, LOC112007862, LOC112026313, LOC111995172, LOC112027722, LOC112028972, LOC112033711, LOC112002540, LOC111989747, LOC112018730, LOC112018792, LOC111991135, LOC111991271, LOC112019583, LOC112020275, LOC112020314, LOC112005807, LOC112005882, LOC112007141, LOC112023111, LOC112023881, LOC111993942, LOC111994248, LOC112026865, LOC112027718, LOC111983222, LOC112029596, LOC112029607, LOC111983445, LOC111983738, LOC111983794, LOC112031424, LOC112032661, LOC111999570, LOC112037504, LOC111987854, LOC112038127, LOC112000933, LOC112038692, LOC111988084, LOC112001623

The pathway described above is: phosphatidylcholine acyl editing

Identifier: PWY-6803
Pathway class: Fatty Acid and Lipid Biosynthesis
Linked pathways: a long-chain fatty acyl-CoA -> diacylglycerol and triacylglycerol biosynthesis; an acyl-CoA -> diacylglycerol and triacylglycerol biosynthesis
Evidence in the reference record: computational

Summary (from the reference record of this pathway):
Triacyglycerols (TAG) from vegetable oils are a major source of essential fatty acids in human diet, namely polyunsaturated fatty acids (PUFA) linoleate (18:2) and linolenate (18:3). In oilseeds, TAG is synthesized via the Kennedy pathway, where the precursor diacylglycerol (DAG) is de novo synthesized from glycerol-3-phosphate. In addition to the Kennedy pathway, there are several other paths supplying DAG for TAG biosynthesis during seed development in plants [PMID 19329563]. They involve a reverse activity of CDP-choline:1,2-diacylglycerol cholinephosphotransferas, and/or a novel enzyme phosphatidylcholine:diacylglycerol cholinephosphotransferase. Since further desaturation of 18:1 to form 18:2 and 18:3 occurs mainly in phosphatidylcholine (PC), these alternative paths can provide PC-derived DAG species which are enriched in PUFA for TAG synthesis. Further more, an acyl editing (acyl exchange) mechanism also exists that can further enrich PUFA in oilseed TAG [PMID 19329563]. Acyl exchange between acyl-CoA and PC has been detected in a number of plant species including microsomal preparations of developing safflower cotyledons [PMID 6497849] and developing soybean embryos [PMID 19329563]. Further experiments are required to reveal whether a reverse activity of acyl-CoA:lysophosphatidylcholine acyltransferase (LPCAT, 2.3.1.23) or a phospholipase A (3.1.1.4, 3.1.1.32), or both are involved in acyl-CoA and lysophosphatidylcholine generation [PMID 19329563]. In either case, PC-derived acyl-CoAs, which are rich in PUFA, can feed into the Kennedy pathway for TAG synthesis. Lysophosphatidylcholines can be converted back to PC to replenish the PC pool by the forward reaction of 2.3.1.23. In addition, in the forward reaction de novo synthesized acyl-CoAs can be incorporated into PC.
